Pathway: Other glycan degradation - Hymenobacter tibetensis
KEGG pathway htb00511
Organism: Hymenobacter tibetensis (Prokaryotes > Bacteria > Bacteroidota > Hymenobacter)
Genes are placed on KEGG's reference pathway by orthology. The organism may not use every step.
Class: Metabolism > Glycan biosynthesis and metabolism

Genes
- MTX78_23740: glycoside hydrolase [K01186; EC 3.2.1.18]
- MTX78_05200: DUF4981 domain-containing protein [K01190; EC 3.2.1.23]
- MTX78_05205: DUF4982 domain-containing protein [K01190; EC 3.2.1.23]
- MTX78_07515: DUF4982 domain-containing protein [K01190; EC 3.2.1.23]
- MTX78_08660: DUF4982 domain-containing protein [K01190; EC 3.2.1.23]
- MTX78_10930: DUF4982 domain-containing protein [K01190; EC 3.2.1.23]
- MTX78_11870: DUF4982 domain-containing protein [K01190; EC 3.2.1.23]
- MTX78_22470: DUF4982 domain-containing protein [K01190; EC 3.2.1.23]
- MTX78_23795: hypothetical protein [K01190; EC 3.2.1.23]
- MTX78_01015: DUF4982 domain-containing protein [K01190; EC 3.2.1.23]
- MTX78_01020: DUF4981 domain-containing protein [K01190; EC 3.2.1.23]
- MTX78_15095: DUF4982 domain-containing protein [K01190; EC 3.2.1.23]
- MTX78_17145: beta-N-acetylhexosaminidase [K12373; EC 3.2.1.52]
- MTX78_23690: family 20 glycosylhydrolase [K12373; EC 3.2.1.52]
- MTX78_24055: family 20 glycosylhydrolase [K12373; EC 3.2.1.52]
- MTX78_07215: hypothetical protein [K01192; EC 3.2.1.25]
- MTX78_23790: alpha-L-fucosidase [K01206; EC 3.2.1.51]
- MTX78_05025: glycoside hydrolase N-terminal domain-containing protein [K15923; EC 3.2.1.51]
- MTX78_09950: glycoside hydrolase family 95 protein [K15923; EC 3.2.1.51]
- MTX78_24460: glycoside hydrolase family 95 protein [K15923; EC 3.2.1.51]
- MTX78_24095: N(4)-(beta-N-acetylglucosaminyl)-L-asparaginase [K01444; EC 3.5.1.26]
- MTX78_11050: hypothetical protein [K01201; EC 3.2.1.45]
- MTX78_11055: glucosylceramidase [K01201; EC 3.2.1.45]
- MTX78_11065: glucosylceramidase [K01201; EC 3.2.1.45]
